# Protein export - Klebsiella terrigena
KEGG pathway rtg03060
Organism: Klebsiella terrigena (Prokaryotes > Bacteria > Enterobacteria > Klebsiella)
Genes are placed on KEGG's reference pathway by orthology. The organism may not use every step.
Class: Genetic Information Processing > Folding, sorting and degradation

Genes
secY (NCTC13098_00523): preprotein translocase subunit SecY [K03076]
secE (NCTC13098_06953): Preprotein translocase subunit SecE [K03073]
secD (NCTC13098_05832): preprotein translocase subunit SecD [K03072]
secF_2 (NCTC13098_05831): preprotein translocase subunit SecF [K03074]
yajC (NCTC13098_05833): preprotein translocase subunit YajC [K03210]
yidC (NCTC13098_07237): Oxa1Ec [K03217]
secA_3 (NCTC13098_06194): preprotein translocase subunit SecA [K03070; EC 7.4.2.8]
secB (NCTC13098_00157): Protein-export protein SecB [K03071]
secM (NCTC13098_06195): Secretion monitor precursor [K13301]
ffh (NCTC13098_01657): p48 [K03106; EC 3.6.5.4]
ftsY (NCTC13098_00370): Cell division protein FtsY [K03110]
arsA (NCTC13098_04650): Arsenical pump-driving ATPase [K01551; EC 7.3.2.7, 7.3.-.-]
tatA (NCTC13098_06983): Sec-independent protein translocase protein TatA [K03116]
tatB (NCTC13098_06982): Sec-independent protein translocase protein TatB [K03117]
tatC (NCTC13098_06981): Sec-independent protein translocase protein TatC [K03118]
tatE (NCTC13098_05370): Sec-independent protein translocase protein TatE [K03425]
lepB (NCTC13098_01705): Signal peptidase I [K03100; EC 3.4.21.89]
lspA (NCTC13098_06299): Lipoprotein signal peptidase [K03101; EC 3.4.23.36]
